Alternate Carbon Metabolism in Anaerobacillus alkalilacustris DSM 18345
Subsystem of EMBL GEMs Anaerobacillus alkalilacustris DSM 18345, a genome-scale metabolic model of Anaerobacillus alkalilacustris DSM 18345. It holds 72 reactions and 77 genes.
The model file names no subsystems; reactions are grouped by the subsystem or pathway that their identifiers have in BiGG, VMH, KEGG or MetaCyc, so a group may be only a fragment of its pathway.

reaction | equation | compartment | EC | gene rule | PMID
AB6PGH: Arbutin 6-phosphate glucohydrolase | Arbutin 6-phosphate + H2O → D-Glucose 6-phosphate + Hydroquinone | cytosol | 3.2.1.86 | WP_071308040.1 or WP_071308623.1 | -
PGMT: Phosphoglucomutase | D-Glucose 1-phosphate ⇌ D-Glucose 6-phosphate | cytosol | 5.4.2.5 | WP_071308879.1 | -
ACNML: N-Acetylneuraminate lyase | N-Acetylneuraminate → N-Acetyl-D-mannosamine + Pyruvate | cytosol | 4.1.3.3 | - | -
AMANK: N-acetyl-D-mannosamine kinase | N-Acetyl-D-mannosamine + ATP → N-Acetyl-D-mannosamine 6-phosphate + ADP + H+ | cytosol | 2.7.1.60 | - | -
AMANAPEr: N-acetylmannosamine 6-phosphate epimerase | N-Acetyl-D-mannosamine 6-phosphate ⇌ N-Acetyl-D-glucosamine 6-phosphate | cytosol | 5.1.3.9 | - | -
AGDC: N-acetylglucosamine-6-phosphate deacetylase | N-Acetyl-D-glucosamine 6-phosphate + H2O → Acetate + D-Glucosamine 6-phosphate | cytosol | 3.5.1.25 | WP_071310028.1 | -
ALLTAMH: Allantoate amidohydrolase | Allantoate + 2 H+ + 2 H2O → CO2 + 2 Ammonium + (-)-Ureidoglycolate | cytosol | 3.5.3.9 | WP_071308528.1 or WP_084034742.1 | -
ALTRH: Altronate hydrolase | D-Altronate → 2-Dehydro-3-deoxy-D-gluconate + H2O | cytosol | 4.2.1.7 | WP_071309074.1 | -
DDGLK: 2-dehydro-3-deoxygluconokinase | 2-Dehydro-3-deoxy-D-gluconate + ATP → 2-Dehydro-3-deoxy-D-gluconate 6-phosphate + ADP + H+ | cytosol | 2.7.1.45 | WP_071309072.1 | -
ARABDI: L-fucose isomerase | D Arabinose ⇌ D-Ribulose | cytosol | 5.3.1.3 | WP_071309686.1 | -
ARAI: L-arabinose isomerase | L-Arabinose ⇌ L-Ribulose | cytosol | 5.3.1.4 | - | -
RBK_L1: L-ribulokinase (L-ribulose) | ATP + L-Ribulose → ADP + H+ + L-Ribulose 5-phosphate | cytosol | 2.7.1.16 | - | -
RBP4E: L-ribulose-phosphate 4-epimerase | L-Ribulose 5-phosphate ⇌ D-Xylulose 5-phosphate | cytosol | 5.1.3.4 | WP_071310655.1 | -
ARGDr: Arginine deiminase | L-Arginine + H2O → L-Citrulline + Ammonium | cytosol | 3.5.3.6 | WP_071310357.1 | -
BGLA1: 6-phospho-beta-glucosidase | H2O + 6pgg c → D-Glucose 6-phosphate + D-Glucose | cytosol | - | WP_071308040.1 or WP_071308623.1 | -
XYLI2: Xylose isomerase | D-Glucose ⇌ D-Fructose | cytosol | 5.3.1.5 | WP_071310302.1 | -
HEX7: Hexokinase (D-fructose:ATP) | ATP + D-Fructose → ADP + D-Fructose 6-phosphate + H+ | cytosol | 2.7.1.4 | WP_071308887.1 or WP_071310494.1 | -
F6PP: D-fructose 6-phosphate phosphatase | D-Fructose 6-phosphate + H2O → D-Fructose + Phosphate | cytosol | - | WP_071308189.1 or WP_071308629.1 or WP_071310540.1 | -
M1PD: Mannitol-1-phosphate 5-dehydrogenase | D-Mannitol 1-phosphate + NAD+ ⇌ D-Fructose 6-phosphate + H+ + NADH | cytosol | 1.1.1.17 | WP_071310317.1 or WP_071310534.1 | -
MAN6PI: Mannose-6-phosphate isomerase | D-Mannose 6-phosphate ⇌ D-Fructose 6-phosphate | cytosol | 5.3.1.8 | WP_071308724.1 or WP_071310486.1 | -
BUTAFDOR: Butyraldehyde:ferredoxin oxidoreductase | Butanal + H2O + Ferredoxin (oxidized form 4:2) ⇌ Butyrate (n-C4:0) + 3 H+ + Ferredoxin (reduced form 4:2) | cytosol | - | WP_071310241.1 | -
POR3b: Pyruvate synthase | 2-Oxobutanoate + CoA + Ferredoxin (oxidized form 4:2) ⇌ CO2 + H+ + Propanoyl-CoA + Ferredoxin (reduced form 4:2) | cytosol | - | - | -
VOR1b: 4-methyl-2-oxopentaoate dehydrogenase (ferredoxin) | 4-Methyl-2-oxopentanoate + CoA + Ferredoxin (oxidized form 4:2) ⇌ CO2 + H+ + Isovaleryl-CoA + Ferredoxin (reduced form 4:2) | cytosol | - | - | -
VOR2b: 3-methyl-2-oxobutanoate dehydrogenase (ferredoxin) | 3-Methyl-2-oxobutanoate + CoA + Ferredoxin (oxidized form 4:2) ⇌ CO2 + H+ + Isobutyryl-CoA + Ferredoxin (reduced form 4:2) | cytosol | - | - | -
PTA2: Phosphate acetyltransferase | Phosphate + Propanoyl-CoA → CoA + Propanoyl phosphate | cytosol | 2.3.1.8 | WP_071310473.1 | -
PPAKr: Propionate kinase | ADP + Propanoyl phosphate ⇌ ATP + Propionate (n-C3:0) | cytosol | 2.7.2.15 | WP_071310099.1 | -
ACCOAL: Acetate-CoA ligase (ADP-forming) | ATP + CoA + Propionate (n-C3:0) → ADP + Phosphate + Propanoyl-CoA | cytosol | 6.2.1.13 | - | -
CDGUNPD: 3,5-cyclic-nucleotide phosphodiesterase | H2O + Cyclic diguanosine monophosphate → H+ + 5-Phosphoguanylyl(3->5)guanosine | cytosol | - | WP_071307716.1 or WP_071308127.1 or WP_071308132.1 or WP_071308174.1 or WP_071309033.1 or WP_071309633.1 or WP_071311105.1 or WP_084034624.1 or WP_084034627.1 | -
DRBK: Deoxyribokinase | ATP + Deoxyribose → 2-Deoxy-D-ribose 5-phosphate + ADP + H+ | cytosol | 2.7.1.15 | WP_071309247.1 | -
DRPA: Deoxyribose-phosphate aldolase | 2-Deoxy-D-ribose 5-phosphate → Acetaldehyde + Glyceraldehyde 3-phosphate | cytosol | 4.1.2.4 | WP_071308671.1 or WP_071310285.1 | -
ACAFDOR: Acetaldehyde:ferredoxin oxidoreductase | Acetaldehyde + H2O + Ferredoxin (oxidized form 4:2) → Acetate + 3 H+ + Ferredoxin (reduced form 4:2) | cytosol | - | WP_071310241.1 | -
ALDD2x: Aldehyde dehydrogenase (acetaldehyde, NAD) | Acetaldehyde + H2O + NAD+ → Acetate + 2 H+ + NADH | cytosol | 1.2.1.5 | WP_071308774.1 | -
TGBPA: Tagatose-bisphosphate aldolase | D-Tagatose 1,6-biphosphate ⇌ Dihydroxyacetone phosphate + Glyceraldehyde 3-phosphate | cytosol | 4.1.2.40 | - | -
ALKP: Alkaline phosphatase | Dihydroxyacetone phosphate + H2O → Dihydroxyacetone + Phosphate | cytosol | 3.1.3.2 | WP_084034608.1 | -
PPM2: Phosphopentomutase 2 (deoxyribose) | 2-Deoxy-D-ribose 1-phosphate ⇌ 2-Deoxy-D-ribose 5-phosphate | cytosol | 5.4.2.7 | WP_071310912.1 | -
FFSD: Beta-fructofuranosidase | H2O + Sucrose 6-phosphate → D-Fructose + D-Glucose 6-phosphate | cytosol | 3.2.1.26 | WP_071310338.1 or WP_071310493.1 or WP_084034502.1 | -
FRUK: Fructose-1-phosphate kinase | ATP + D-Fructose 1-phosphate → ADP + D-Fructose 1,6-bisphosphate + H+ | cytosol | 2.7.1.56 | WP_071309340.1 or WP_071310654.1 | -
G3PT: Glycerol-3-phosphatase | Glycerol 3-phosphate + H2O → Glycerol + Phosphate | cytosol | 3.1.3.21 | WP_071308189.1 or WP_071308629.1 or WP_071310540.1 | -
GALS3: A-galactosidase (melibiose) | H2O + Melibiose → D-Galactose + D-Glucose | cytosol | 3.2.1.22 | WP_071307770.1 or WP_071309470.1 or WP_071310305.1 | -
GALKr: Galactokinase | ATP + D-Galactose ⇌ ADP + Alpha-D-Galactose 1-phosphate + H+ | cytosol | 2.7.1.6 | WP_071307766.1 or WP_071309643.1 | -
GLTPD: Galactitol-1-phosphate dehydrogenase | Galactitol 1-phosphate + NAD+ ⇌ H+ + NADH + D-Tagatose 6-phosphate | cytosol | 1.1.1.251, 1.1.1. | - | -
PFK_2: Phosphofructokinase | ATP + D-Tagatose 6-phosphate → ADP + H+ + D-Tagatose 1,6-biphosphate | cytosol | 2.7.1.56 | WP_071308182.1 or WP_071310078.1 or WP_071310246.1 or WP_071310654.1 | -
GNK: Gluconokinase | ATP + D-Gluconate → 6-Phospho-D-gluconate + ADP + H+ | cytosol | 2.7.1.12 | WP_071308403.1 | -
GUI1: Glucuronate isomerase (D-glucuronate) | D-Glucuronate ⇌ D-Fructuronate | cytosol | 5.3.1.12 | WP_071309077.1 | -
GUI2: Glucuronate isomerase (D-galacturonate) | D-Galacturonate ⇌ D-Tagaturonate | cytosol | 5.3.1.12 | WP_071309077.1 | -
TAGURr: Tagaturonate reductase | D-Altronate + NAD+ ⇌ H+ + NADH + D-Tagaturonate | cytosol | 1.1.1.58 | WP_071309075.1 or WP_071309079.1 | -
HPYRRx: Hydroxypyruvate reductase (NADH) | H+ + Hydroxypyruvate + NADH → (R)-Glycerate + NAD+ | cytosol | 1.1.1.81 | WP_071309189.1 | -
HPYRRy: Hydroxypyruvate reductase (NADPH) | H+ + Hydroxypyruvate + NADPH → (R)-Glycerate + NADP+ | cytosol | 1.1.1.81 | WP_071309189.1 | -
INOSR: Ketoinositol reductase | Myo-Inositol + NADP+ ⇌ H+ + NADPH + 2-Inosose | cytosol | - | WP_071308196.1 or WP_071308199.1 | -
LACZ: B-galactosidase | H2O + Lactose → D-Galactose + D-Glucose | cytosol | 3.2.1.23 | WP_071308188.1 | -
LCARS: Lacaldehyde reductase (S-propane-1,2-diol forming) | H+ + L-Lactaldehyde + NADH ⇌ (S)-Propane-1,2-diol + NAD+ | cytosol | 1.1.1.77 | WP_071310829.1 | -
MANPGH: 2-O-alpha-mannosyl-6-phosphate-D-glycerate hydrolase | H2O + 2(alpha-D-Mannosyl-6-phosphate)-D-glycerate → (R)-Glycerate + D-Mannose 6-phosphate | cytosol | 3.2.1.170 | WP_071310488.1 | -
MN6PP: Mannose 6-phosphate phosphatase | H2O + D-Mannose 6-phosphate → D-Mannose + Phosphate | cytosol | - | WP_071308189.1 or WP_071308629.1 or WP_071310540.1 | -
HEX4: Hexokinase (D-mannose:ATP) | ATP + D-Mannose → ADP + H+ + D-Mannose 6-phosphate | cytosol | 2.7.1.7 | - | -
PMANM: Phosphomannomutase | D-Mannose 1-phosphate ⇌ D-Mannose 6-phosphate | cytosol | 5.4.2.8 | WP_071308724.1 | -
MLTG5: Maltodextrin glucosidase (maltoheptaose) | H2O + Maltoheptaose → D-Glucose + Maltohexaose | cytosol | 3.2.1.20 | WP_071308219.1 or WP_071308220.1 | -
MLTG4: Maltodextrin glucosidase (maltohexaose) | H2O + Maltohexaose → D-Glucose + Maltopentaose | cytosol | 3.2.1.20 | WP_071308219.1 or WP_071308220.1 | -
MLTG3: Maltodextrin glucosidase (maltopentaose) | H2O + Maltopentaose → D-Glucose + Maltotetraose | cytosol | 3.2.1.74 | WP_071308219.1 or WP_071308220.1 | -
MLTG2: Maltodextrin glucosidase (maltotetraose) | H2O + Maltotetraose → D-Glucose + Maltotriose | cytosol | - | WP_071308219.1 or WP_071308220.1 | -
MLTG1: Maltodextrin glucosidase (maltotriose) | H2O + Maltotriose → D-Glucose + Maltose | cytosol | 3.2.1.20 | WP_071308219.1 or WP_071308220.1 | -
MTI: Maltose trehalose isomerase | Trehalose ⇌ Maltose | cytosol | 5.4.99.16 | WP_071307930.1 | -
OBTFL: 2-Oxobutanoate formate lyase | 2-Oxobutanoate + CoA → Formate + Propanoyl-CoA | cytosol | 2.3.1.54 | WP_071308449.1 and WP_071308450.1 | -
PGLYCP: Phosphoglycolate phosphatase | 2-Phosphoglycolate + H2O → Glycolate + Phosphate | cytosol | 3.1.3.18 | WP_071308786.1 or WP_071310798.1 | -
PPAAFDOR: Propanal:ferredoxin oxidoreductase | H2O + Propanal + Ferredoxin (oxidized form 4:2) → 3 H+ + Propionate (n-C3:0) + Ferredoxin (reduced form 4:2) | cytosol | - | WP_071310241.1 | -
PPM: Phosphopentomutase | Alpha-D-Ribose 1-phosphate ⇌ Alpha-D-Ribose 5-phosphate | cytosol | 5.4.2, 5.4.2.2, 5.4.2.7 | WP_071310912.1 | -
R5PP: Ribose 5-phosphate phosphatase | H2O + Alpha-D-Ribose 5-phosphate → Phosphate + D-Ribose | cytosol | - | WP_071308189.1 or WP_071308629.1 or WP_071310540.1 | -
RBK: Ribokinase | ATP + D-Ribose → ADP + H+ + Alpha-D-Ribose 5-phosphate | cytosol | 2.7.1.15 | WP_071309247.1 | -
SUCR: Sucrose hydrolyzing enzyme | H2O + Sucrose → D-Fructose + D-Glucose | cytosol | 3.2.1.48 | WP_071308043.1 or WP_071308220.1 or WP_071310338.1 or WP_084034502.1 | -
TRE6PH: Trehalose-6-phosphate hydrolase | H2O + Alpha,alpha'-Trehalose 6-phosphate → D-Glucose 6-phosphate + D-Glucose | cytosol | 3.2.1.93 | WP_071309474.1 or WP_071310371.1 | -
UDPG4E: UDPglucose 4-epimerase | UDPglucose ⇌ UDPgalactose | cytosol | 5.1.3.2 | WP_071307767.1 or WP_071308744.1 or WP_071310721.1 or WP_071310985.1 | -
XYLI1: Xylose isomerase | D-Xylose ⇌ D-Xylulose | cytosol | 5.3.1.5 | WP_071310302.1 | -
XYLK: Xylulokinase | ATP + D-Xylulose → ADP + H+ + D-Xylulose 5-phosphate | cytosol | 2.7.1.17 | WP_071308181.1 | -

Genes: WP_071308040.1, WP_071308623.1, WP_071310241.1, WP_071310028.1, WP_071308774.1, WP_084034608.1, WP_071308528.1, WP_084034742.1, WP_071309074.1, WP_071309686.1, WP_071310357.1, WP_071307716.1, WP_071308127.1, WP_071308132.1, WP_071308174.1, WP_071309033.1, WP_071309633.1, WP_071311105.1, WP_084034624.1, WP_084034627.1, WP_071309072.1, WP_071309247.1, WP_071308671.1, WP_071310285.1, WP_071308189.1, WP_071308629.1, WP_071310540.1, WP_071310338.1, WP_071310493.1, WP_084034502.1, WP_071309340.1, WP_071310654.1, WP_071307766.1, WP_071309643.1, WP_071307770.1, WP_071309470.1, WP_071310305.1, WP_071308403.1, WP_071309077.1, WP_071308887.1, WP_071310494.1, WP_071309189.1, WP_071308196.1, WP_071308199.1, WP_071308188.1, WP_071310829.1, WP_071310317.1, WP_071310534.1, WP_071308724.1, WP_071310486.1, WP_071310488.1, WP_071308219.1, WP_071308220.1, WP_071307930.1, WP_071308449.1, WP_071308450.1, WP_071308182.1, WP_071310078.1, WP_071310246.1, WP_071308786.1, WP_071310798.1, WP_071308879.1, WP_071310099.1, WP_071310912.1, WP_071310473.1, WP_071310655.1, WP_071308043.1, WP_071309075.1, WP_071309079.1, WP_071309474.1, WP_071310371.1, WP_071307767.1, WP_071308744.1, WP_071310721.1, WP_071310985.1, WP_071310302.1, WP_071308181.1